Carbohydrate-active enzymes of one genome, by CAZy family (JGI protein ids).
Glycoside Hydrolases (GH) in 284 proteins; GlycosylTransferases (GT) in 78 proteins; Polysaccharide Lyases (PL) in 15 proteins; Carbohydrate Esterases (CE) in 30 proteins; Auxiliary Activitys (AA) in 104 proteins; Carbohydrate-Binding Modules (CBM) in 52 proteins

GH1
  121107
  147447
  68538
GH2
  42593
  142786
  114329
GH3
  154826
  120538
  167485
  123797
  132917
  124829
  109842
  167077
  46508
  132804
  72987
  120228
GH5
  92417
  109089
  135642
  121355
  125231
  94718
  118440
  123281
  125441
  73767
  49034
  57596
  122126
  43069
GH7
  114164
  49411
  148068
GH9
  43152
GH10
  156025
  43629
  130970
  155660
  54609
  156026
  55365
GH12
  45462
  116655
  128409
GH13
  119906
  58239
  164852
  123688
GH13+GH133
  118611
GH13+GT5
  153887
GH15
  116563
GH15+CBM20
  67918
  117279
GH16
  38485
  116300
  52254
  82920
  56274
  147612
  53037
  148032
  56133
  45567
  65257
  55702
  147324
  152253
  89856
  156083
  117666
  47488
  21469
  56323
  56105
  121590
  113526
  56547
  116789
  17560
  38214
  56099
  42981
  49406
  159700
  49240
  130194
  52988
  113169
GH17
  116302
  106718
  58666
GH18
  110992
  57940
  163539
  157557
  42616
  115533
  112149
  20964
  49599
  157581
  48039
  57872
  154596
  48103
  148804
  121770
  107698
  114558
  114517
  43100
  114474
  110650
  153112
  125863
  148906
  21257
  154594
  42837
  150837
  148805
  116051
GH18+CBM5
  108167
  157684
  45472
  132284
  86421
  107942
GH18+CBM5+CBM5
  113269
GH20
  116759
  107088
  116762
  80456
  42086
GH23
  116006
GH25
  131753
  156989
GH27
  113351
  90548
GH28
  150258
  146110
  92719
  130086
  122672
  120856
  86529
  38626
  74161
  54453
GH30
  84862
  155220
  46597
GH31
  148564
  39070
  123703
  148567
  129967
  112947
  55363
GH32
  129307
GH35
  161900
  116588
  150905
  46144
  46401
  150931
  164801
GH37
  123161
  46497
GH38
  73062
GH43
  131684
  129250
  112481
  163661
  127505
  59622
  138705
  49114
  146244
  159420
  93659
GH43+CBM35
  154046
GH45
  45167
  118326
  156501
GH47
  122553
  118911
  129256
  122554
  125915
  114302
GH51
  128379
  122599
GH53
  134920
GH55
  130232
  115701
  50447
GH63
  50498
GH71
  152365
  106176
  152366
  131105
  160877
  67540
GH72+CBM43
  147697
GH74+CBM1
  79119
GH76
  55747
  121695
GH78
  90429
  58354
  111856
  138324
GH79
  82013
  115266
  63161
  116975
  141987
  120122
  120125
  42961
  114950
  154383
  44409
  120119
GH85
  80764
GH88
  123882
GH89
  72074
  48156
GH92
  148738
  148734
  54142
  121173
  44763
GH93
  123127
  109090
GH95
  118036
  128688
GH105
  95189
GH115
  52727
  164540
GH125
  114765
GH128
  155341
  121042
  118141
  121039
  73686
  160516
  121072
GH131
  104745
GH131+CBM1
  84679
GH135
  160628
GH152
  49410
  54451
  118913
  118908
  115972
  120968
  157962
  55870
  119840
  49707
GH154
  161585
GH195
  124589
GHnc
  83682
  115194
  127514
  121942
  131518
GT1
  124699
  44267
  106555
  161684
  51438
  156012
  142456
  116310
  154350
  142598
GT2
  115517
  150004
  117792
  114958
  46258
  83870
  114316
  120901
  82932
  114159
  116614
  124207
GT3
  55824
GT4
  84501
  123786
  85960
  123942
GT8
  42012
  137524
  19520
  121647
  104919
  38175
GT15
  55798
  129696
  56496
GT17
  132299
GT20
  75956
  52615
  123428
GT21
  148106
GT22
  157570
  73716
  113974
  158359
  88625
GT24
  123003
GT31
  113595
GT32
  37255
GT33
  104463
GT35
  130403
GT39
  88381
  118777
  42603
GT48
  120993
  119633
GT49
  39318
GT50
  51570
GT57
  127772
  41514
GT58
  51293
GT59
  38124
GT66
  69736
GT69
  120870
  117449
GT76
  139205
GT90
  120894
GTnc
  133310
  67240
  131359
  121872
  65194
  108469
  118042
  113954
  41090
  113828
PL8
  124358
  147915
  39533
PL14
  112365
  123760
  106694
  123758
  54748
  132743
PL35
  113742
  38018
PL38
  79046
  53366
PL42
  92491
  56320
CE1
  43728
CE4
  111855
  39446
  108291
  105885
CE8
  104969
  148152
  116796
CE9
  121379
CE12
  116813
CE15
  41841
CE16
  121488
  131457
  59357
  118972
  155946
  155945
  165517
  119279
CEnc
  53509
  127656
  120097
  91272
  56240
  51960
  155575
  122594
AA1
  114298
  167536
  148415
  142406
  60124
  153336
  54824
  124280
  95457
  60199
  51204
  41432
  53938
  156583
  155052
  128236
  36273
  63146
  80178
AA2
  147340
  142454
  115729
  155330
  45207
  150755
  161386
  116056
  39805
  116446
AA3
  130042
  154884
  112918
  116213
  120575
  109059
  130519
  117168
  118098
  130292
  67654
  85135
  116439
  138009
  114505
  117498
  154889
  116436
  112928
  40141
  154852
  118108
  120593
  120555
  129603
  149638
  43360
  124428
  132280
  67648
  120576
  167451
  49356
  148902
  111071
  108074
AA5
  115803
  153712
  128605
  149897
  106210
  156392
  149904
  142179
  149874
  41333
AA6
  152276
  117951
AA7
  88278
  151698
  52122
  108834
AA8+AA3
  86428
AA8+CBM1
  51735
AA9
  92522
  150482
  126949
  112952
  166239
  57283
  43927
  114469
  56057
  163280
  114976
  126661
  156724
  127673
  92473
AA9+CBM1
  126639
AA14
  123578
  111985
  58167
  123579
CBM1
  130645
CBM1+CE1
  127336
CBM1+CE15
  106831
CBM1+CE16
  124170
CBM1+GH10
  114480
  146605
  58276
CBM1+GH27
  150043
CBM1+GH3
  159514
CBM1+GH5
  116075
  124054
  113763
  47546
CBM1+GH6
  119356
CBM5
  109515
CBM12
  151569
CBM13
  11969
  122237
  92636
  122267
  55641
  139346
  146072
  122239
CBM18+GH16
  122733
CBM20+GH13
  105279
CBM21
  158259
  148534
CBM48
  114728
CBM48+GH13
  105973
CBM50
  114347
  120685
CBM50+CBM50
  39766
  114407
  147780
CBM50+CBM50+CBM50+CBM50+CBM50+CBM50
  156505
CBMnc
  151297

Name of this entry: Ganoderma sp. 10597 SS1 v1.0 (Gansp1).